Organism: Alkaliphilus metalliredigens QYMF, genome GCF_000016985.1 (Clostridia); 11 of 11 orthologous groups of one pathway present.

- PrsA, Phosphoribosylpyrophosphate synthetase (COG0462; EC 2.7.6.1): AMET_RS00855 (WP_011971303.1, 315 aa)
- HisG, ATP phosphoribosyltransferase (COG0040; EC 2.4.2.17): AMET_RS02875 (WP_011971706.1, 209 aa)
- HisI2, Phosphoribosyl-ATP pyrophosphohydrolase (COG0140; EC 3.6.1.31): AMET_RS02910 (WP_041720282.1, 218 aa)
- HisI1, Phosphoribosyl-AMP cyclohydrolase (COG0139; EC 3.5.4.19): AMET_RS02910 (WP_041720282.1, 218 aa)
- HisA, Phosphoribosylformimino-5-aminoimidazole carboxamide ribonucleotide (ProFAR) isomerase (COG0106; EC 5.3.1.16): AMET_RS02900 (WP_011971711.1, 237 aa)
- HisF, Imidazole glycerol-phosphate, synthase subunit (COG0107; EC 4.3.2.10): AMET_RS02905 (WP_011971712.1, 252 aa)
- HisH, Imidazole glycerol-phosphate synthase, glutamine amidotransferase subunit (COG0118; EC 4.3.2.10): AMET_RS02895 (WP_011971710.1, 202 aa)
- HisB2, Imidazole glycerol-phosphate dehydratase (COG0131; EC 4.2.1.19): AMET_RS02890 (WP_011971709.1, 195 aa)
- HisB1/GmhB, Histidinol phosphatase, HAD superfamily (COG0241; EC 3.1.3.15): AMET_RS05840 (WP_012062433.1, 178 aa)
- HIS2, Histidinol phosphatase, PHP family (COG1387; EC 3.1.3.15): AMET_RS15555 (WP_049765292.1, 268 aa), AMET_RS15575 (WP_012064271.1, 575 aa), AMET_RS17415 (WP_012064634.1, 276 aa), AMET_RS18340 (WP_012064810.1, 239 aa)
- HisD, Histidinol dehydrogenase (COG0141; EC 1.1.1.23): AMET_RS02880 (WP_011971707.1, 433 aa)

Pathway or system: Histidine biosynthesis.
